L-phenylalanine biosynthesis in Stakelama sediminis

Class: Amino-acid biosynthesis. Proteins placed by automatic annotation (unreviewed entries).

Sub-pathway: phenylpyruvate from prephenate
Step 1 of 1: prephenate dehydratase (EC 4.2.1.51). Genes: FHR23_001049 (A0A840YX70)
  prephenate + H(+) = 3-phenylpyruvate + CO2 + H2O [RHEA:21648]
